Transport in Acidovorax valerianellae DSM 16619
Subsystem of EMBL GEMs Acidovorax valerianellae DSM 16619, a genome-scale metabolic model of Acidovorax valerianellae DSM 16619. It holds 65 reactions and 62 genes.
The model file names no subsystems; reactions are grouped by the subsystem or pathway that their identifiers have in BiGG, VMH, KEGG or MetaCyc, so a group may be only a fragment of its pathway.

1. 2 Phosphoglycolate transport inout via proton symport
   H+ [extracellular space] + 2-Phosphoglycolate [extracellular space] <-> 2-Phosphoglycolate [cytosol] + H+ [cytosol]

2. 3  AMP transport inout via proton symport
   3'-AMP [extracellular space] + H+ [extracellular space] <-> H+ [cytosol] + 3'-AMP [cytosol]

3. 3  CMP transport in via proton symport
   3'-cmp [extracellular space] + H+ [extracellular space] <-> H+ [cytosol] + 3'-cmp [cytosol]

4. Guanosine 3  phsophate transport inout via proton symport
   3'-GMP [extracellular space] + H+ [extracellular space] <-> H+ [cytosol] + 3'-GMP [cytosol]

5. 3  UMP transport in via proton symport
   3'-UMP [extracellular space] + H+ [extracellular space] <-> H+ [cytosol] + 3'-UMP [cytosol]

6. 5 Methylthio D ribose transport inout via proton symport
   5-Methylthio-D-ribose [extracellular space] + H+ [extracellular space] <-> 5-Methylthio-D-ribose [cytosol] + H+ [cytosol]

7. Agmatine/putrescine antiporter (periplasm)
   Putrescine [cytosol] + Agmatine [periplasm] <-> Agmatine [cytosol] + Putrescine [periplasm]
   Genes: WP_092739108.1

8. L-alanine transport via ABC system
   ATP [cytosol] + H2O [cytosol] + L-Alanine [extracellular space] -> ADP [cytosol] + L-Alanine [cytosol] + H+ [cytosol] + Phosphate [cytosol]
   Genes: WP_092740140.1 and WP_092740852.1 and WP_092740856.1 and WP_092742414.1 and WP_092744924.1

9. L aspartate reversible transport via proton symport
   L-Aspartate [extracellular space] + H+ [extracellular space] <-> L-Aspartate [cytosol] + H+ [cytosol]
   Genes: WP_092743199.1

10. Butanesulfonate transport via ABC system
   ATP [cytosol] + H2O [cytosol] + Butanesulfonate [extracellular space] -> ADP [cytosol] + H+ [cytosol] + Phosphate [cytosol] + Butanesulfonate [cytosol]
   Genes: WP_092739756.1 and WP_092740088.1 and WP_092740090.1

11. Calcium transport inout via proton antiporter
   Calcium [cytosol] + H+ [extracellular space] <-> H+ [cytosol] + Calcium [extracellular space]

12. Cadminum transport out via antiport
   Cadmium [cytosol] + H+ [extracellular space] + Potassium [extracellular space] -> H+ [cytosol] + Potassium [cytosol] + Cadmium [extracellular space]

13. Cobalt (Co+2) transport via diffusion (extracellular to cytoplasm)
   Co2+ [cytosol] <-> Co2+ [extracellular space]
   Genes: WP_092740944.1 or WP_092745840.1

14. Chromate transport out via proton antiport
   H+ [extracellular space] + Chromate [cytosol] -> H+ [cytosol] + Chromate [extracellular space]
   Genes: WP_092742327.1

15. Copper export via ATPase, EC 3.6.3.4
   ATP [cytosol] + Cu2+ [cytosol] + H2O [cytosol] -> ADP [cytosol] + H+ [cytosol] + Phosphate [cytosol] + Cu2+ [extracellular space]
   Genes: WP_092742219.1

16. Dipeptide transport via ABC system  cgly
   ATP [cytosol] + H2O [cytosol] + Cys-Gly [extracellular space] -> ADP [cytosol] + Cys-Gly [cytosol] + H+ [cytosol] + Phosphate [cytosol]
   Genes: WP_092745040.1 and WP_092745041.1 and WP_092745508.1 and WP_092745509.1

17. Ethanesulfonate transport via ABC system
   ATP [cytosol] + H2O [cytosol] + Ethanesulfonate [extracellular space] -> ADP [cytosol] + H+ [cytosol] + Phosphate [cytosol] + Ethanesulfonate [cytosol]
   Genes: WP_092739756.1 and WP_092740088.1 and WP_092740090.1

18. Iron (III) transport via ABC system, EC 3.6.3.30
   ATP [cytosol] + H2O [cytosol] + Fe3+ [extracellular space] -> ADP [cytosol] + Fe3+ [cytosol] + H+ [cytosol] + Phosphate [cytosol]
   Genes: WP_092743992.1 and WP_092745449.1 and WP_092745931.1

19. Ferric iron uptake, plasma membrane
   Fe3+ [extracellular space] -> Fe3+ [cytosol]
   Genes: WP_092744445.1

20. Folate transport via proton simport
   H+ [extracellular space] + Folate [extracellular space] <-> H+ [cytosol] + Folate [cytosol]

21. D-fructose transport via PEP:Pyr PTS
   Phosphoenolpyruvate [cytosol] + D-Fructose [extracellular space] -> D-Fructose 1-phosphate [cytosol] + Pyruvate [cytosol]
   Genes: WP_092742923.1 or (WP_092741924.1 and WP_092741928.1)

22. Fumarate reversible transport via symport
   Fumarate [extracellular space] + H+ [extracellular space] <-> Fumarate [cytosol] + H+ [cytosol]
   Genes: WP_092743199.1

23. Galactarate transport in via proton symport
   H+ [extracellular space] + D Galactarate [extracellular space] -> H+ [cytosol] + D Galactarate [cytosol]

24. D-galacturonate transport via proton symport, reversible
   D-Galacturonate [extracellular space] + H+ [extracellular space] <-> D-Galacturonate [cytosol] + H+ [cytosol]
   Genes: WP_092740248.1

25. D-glucose transport via ABC system, EC 3.6.3.17
   ATP [cytosol] + H2O [cytosol] + D-Glucose [extracellular space] -> ADP [cytosol] + D-Glucose [cytosol] + H+ [cytosol] + Phosphate [cytosol]
   Genes: WP_092744825.1 and WP_092744826.1 and WP_092744827.1

26. D-glucuronate transport via proton symport, reversible
   D-Glucuronate [extracellular space] + H+ [extracellular space] <-> D-Glucuronate [cytosol] + H+ [cytosol]
   Genes: WP_092740248.1

27. L-glutamine transport via ABC system, EC 3.6.3.21
   ATP [cytosol] + H2O [cytosol] + L-Glutamine [extracellular space] -> ADP [cytosol] + L-Glutamine [cytosol] + H+ [cytosol] + Phosphate [cytosol]
   Genes: (WP_092739742.1 and WP_092739744.1 and WP_092739746.1) or (WP_092739697.1 and WP_092740080.1 and WP_092742071.1 and WP_092745875.1)

28. L-glutamate transport via ABC system, EC 3.6.3.21
   ATP [cytosol] + H2O [cytosol] + L-Glutamate [extracellular space] -> ADP [cytosol] + L-Glutamate [cytosol] + H+ [cytosol] + Phosphate [cytosol]
   Genes: WP_092739742.1 and WP_092739744.1

29. L glutamate transport via proton symport  reversible
   L-Glutamate [extracellular space] + H+ [extracellular space] <-> L-Glutamate [cytosol] + H+ [cytosol]
   Genes: WP_092743199.1

30. Na+/glutamate symport
   L-Glutamate [extracellular space] + Sodium [extracellular space] -> L-Glutamate [cytosol] + Sodium [cytosol]
   Genes: WP_092743199.1

31. Glycine betaine transport via proton symport, reversible
   Glycine betaine [extracellular space] + H+ [extracellular space] <-> Glycine betaine [cytosol] + H+ [cytosol]

32. Sn-Glycerol 3-phosphate transport via ABC system, EC 3.6.3.20
   ATP [cytosol] + H2O [cytosol] + Glycerol 3-phosphate [extracellular space] -> ADP [cytosol] + Glycerol 3-phosphate [cytosol] + H+ [cytosol] + Phosphate [cytosol]
   Genes: WP_092741271.1 and WP_092741273.1 and WP_092741275.1 and WP_092741277.1

33. Hexanesulfonate transport via ABC system
   ATP [cytosol] + H2O [cytosol] + Hexanesulfonate [extracellular space] -> ADP [cytosol] + H+ [cytosol] + Phosphate [cytosol] + Hexanesulfonate [cytosol]
   Genes: WP_092739756.1 and WP_092740088.1 and WP_092740090.1

34. L-isoleucine transport via ABC system
   ATP [cytosol] + H2O [cytosol] + L-Isoleucine [extracellular space] -> ADP [cytosol] + H+ [cytosol] + L-Isoleucine [cytosol] + Phosphate [cytosol]
   Genes: WP_092740140.1 and WP_092740852.1 and WP_092740856.1 and WP_092742414.1 and WP_092744924.1

35. Inositol transport in via proton symport
   H+ [extracellular space] + Myo-Inositol [extracellular space] <-> H+ [cytosol] + Myo-Inositol [cytosol]

36. Isethionate transport via ABC system
   ATP [cytosol] + H2O [cytosol] + Isethionate [extracellular space] -> ADP [cytosol] + H+ [cytosol] + Phosphate [cytosol] + Isethionate [cytosol]
   Genes: WP_092739756.1 and WP_092740088.1 and WP_092740090.1

37. Potassium ABC transporter, EC 3.6.3.12
   ATP [cytosol] + H2O [cytosol] + Potassium [extracellular space] -> ADP [cytosol] + H+ [cytosol] + Potassium [cytosol] + Phosphate [cytosol]
   Genes: WP_092745121.1 and WP_092745122.1 and WP_092745123.1

38. L-leucine transport via ABC system
   ATP [cytosol] + H2O [cytosol] + L-Leucine [extracellular space] -> ADP [cytosol] + H+ [cytosol] + L-Leucine [cytosol] + Phosphate [cytosol]
   Genes: (WP_092740140.1 and WP_092740852.1 and WP_092740856.1 and WP_092742414.1 and WP_092743923.1) or (WP_092740140.1 and WP_092740852.1 and WP_092740856.1 and WP_092742414.1 and WP_092744924.1)

39. L LACt3
   L-Lactate [cytosol] + H+ [extracellular space] -> H+ [cytosol] + L-Lactate [extracellular space]
   Genes: WP_092742101.1

40. L lysine transport out via proton antiport reversible
   L-Lysine [cytosol] + H+ [extracellular space] -> H+ [cytosol] + L-Lysine [extracellular space]
   Genes: WP_092744799.1

41. L malate reversible transport via proton symport
   H+ [extracellular space] + L-Malate [extracellular space] <-> H+ [cytosol] + L-Malate [cytosol]
   Genes: WP_092743199.1

42. Maltose transport via ABC system, EC 3.6.3.19
   ATP [cytosol] + H2O [cytosol] + Maltose [extracellular space] -> ADP [cytosol] + H+ [cytosol] + Maltose [cytosol] + Phosphate [cytosol]
   Genes: WP_092744825.1 and WP_092744826.1 and WP_092744827.1

43. MALTHPabc
   ATP [cytosol] + H2O [cytosol] + Maltoheptaose [extracellular space] -> ADP [cytosol] + H+ [cytosol] + Maltoheptaose [cytosol] + Phosphate [cytosol]
   Genes: WP_092744825.1 and WP_092744826.1 and WP_092744827.1

44. L-methionine transport via ABC system
   ATP [cytosol] + H2O [cytosol] + L-Methionine [extracellular space] -> ADP [cytosol] + H+ [cytosol] + L-Methionine [cytosol] + Phosphate [cytosol]
   Genes: WP_092739383.1 and WP_092739387.1 and WP_092739389.1

45. Magnesium transport in/out via permease (no H+)
   Magnesium [extracellular space] -> Magnesium [cytosol]
   Genes: WP_092740944.1 or WP_092745840.1

46. Methanesulfonate transport via ABC system
   ATP [cytosol] + H2O [cytosol] + Methanesulfonate [extracellular space] -> ADP [cytosol] + H+ [cytosol] + Methanesulfonate [cytosol] + Phosphate [cytosol]
   Genes: WP_092739756.1 and WP_092740088.1 and WP_092740090.1

47. Nickel transport via ABC system, EC 3.6.3.24
   ATP [cytosol] + H2O [cytosol] + Nickel [extracellular space] -> ADP [cytosol] + H+ [cytosol] + Nickel [cytosol] + Phosphate [cytosol]

48. O-antigen unit (O5) translocase
   H+ [periplasm] + Undecaprenyl diphosphate galactose-rhamnose-mannose-abequose-acetyl [cytosol] -> H+ [cytosol] + Undecaprenyl diphosphate galactose-rhamnose-mannose-abequose-acetyl [periplasm]

49. O-antigen unit (O5) translocase
   Undecaprenyl diphosphate galactose-rhamnose-mannose-abequose-acetyl [periplasm] -> Undecaprenyl diphosphate galactose-rhamnose-mannose-abequose-acetyl [extracellular space]

50. Octadecanoate transport via proton symport
   H+ [periplasm] + Octadecanoate (n-C18:0) [periplasm] -> H+ [cytosol] + Octadecanoate (n-C18:0) [cytosol]
   Genes: WP_092743249.1

51. Octadecenoate transport via proton symport
   H+ [periplasm] + Octadecenoate (n-C18:1) [periplasm] -> H+ [cytosol] + Octadecenoate (n-C18:1) [cytosol]
   Genes: WP_092743249.1

52. PACt2r
   H+ [extracellular space] + Phenylacetic acid [extracellular space] <-> H+ [cytosol] + Phenylacetic acid [cytosol]

53. Phosphate transport via ABC system, EC 3.6.3.27
   ATP [cytosol] + H2O [cytosol] + Phosphate [extracellular space] -> ADP [cytosol] + H+ [cytosol] + 2 Phosphate [cytosol]
   Genes: WP_092739527.1 and WP_092739529.1 and WP_092739531.1 and WP_092739532.1

54. Phosphate transport in/out via three Na+ symporter
   3 Sodium [extracellular space] + Phosphate [extracellular space] -> 3 Sodium [cytosol] + Phosphate [cytosol]
   Genes: WP_092740924.1

55. D-ribose transport via ABC system, EC 3.6.3.17
   ATP [cytosol] + H2O [cytosol] + D-Ribose [extracellular space] -> ADP [cytosol] + H+ [cytosol] + Phosphate [cytosol] + D-Ribose [cytosol]
   Genes: WP_092744825.1 and WP_092744826.1 and WP_092744827.1

56. SKMt2
   H+ [extracellular space] + Shikimate [extracellular space] <-> H+ [cytosol] + Shikimate [cytosol]
   Genes: WP_092739971.1

57. Sulfate transport in via proton symport
   H+ [extracellular space] + Sulfate [extracellular space] -> H+ [cytosol] + Sulfate [cytosol]
   Genes: WP_092741416.1 or WP_092743678.1 or WP_092745187.1

58. Sulfur diffusion
   Sulfur [extracellular space] <-> Sulfur [cytosol]
   Genes: none (spontaneous)

59. Sulfoacetate transport via ABC system
   ATP [cytosol] + H2O [cytosol] + Sulfoacetate [extracellular space] -> ADP [cytosol] + H+ [cytosol] + Phosphate [cytosol] + Sulfoacetate [cytosol]
   Genes: WP_092739756.1 and WP_092740088.1 and WP_092740090.1

60. Sulfate transport via ABC system, EC 3.6.3.25
   ATP [cytosol] + H2O [cytosol] + Sulfate [extracellular space] -> ADP [cytosol] + H+ [cytosol] + Phosphate [cytosol] + Sulfate [cytosol]
   Genes: WP_092743678.1

61. Taurine transport via ABC system, EC 3.6.3.36
   ATP [cytosol] + H2O [cytosol] + Taurine [extracellular space] -> ADP [cytosol] + H+ [cytosol] + Phosphate [cytosol] + Taurine [cytosol]
   Genes: (WP_092739756.1 and WP_092740088.1 and WP_092740090.1) or (WP_092740088.1 and WP_092743014.1 and WP_092744267.1)

62. Trehalose  transport via ABC system
   ATP [cytosol] + H2O [cytosol] + Trehalose [extracellular space] -> ADP [cytosol] + H+ [cytosol] + Phosphate [cytosol] + Trehalose [cytosol]
   Genes: WP_092744825.1 and WP_092744826.1 and WP_092744827.1

63. Thiosulfate transport via ABC system, EC 3.6.3.25
   ATP [cytosol] + H2O [cytosol] + Thiosulfate [extracellular space] -> ADP [cytosol] + H+ [cytosol] + Phosphate [cytosol] + Thiosulfate [cytosol]
   Genes: WP_092743678.1

64. Uracil transport in via proton symport
   H+ [extracellular space] + Uracil [extracellular space] -> H+ [cytosol] + Uracil [cytosol]
   Genes: WP_092744461.1

65. L-valine transport via ABC system
   ATP [cytosol] + H2O [cytosol] + L-Valine [extracellular space] -> ADP [cytosol] + H+ [cytosol] + Phosphate [cytosol] + L-Valine [cytosol]
   Genes: WP_092740140.1 and WP_092740852.1 and WP_092740856.1 and WP_092742414.1 and WP_092744924.1